A KEGG organism pathway
Organism: Mesorhizobium huakuii (Prokaryotes > Bacteria > Alphaproteobacteria > Mesorhizobium)
Derived from the reference map by orthology, which does not show that the pathway is active here.

Reaction sequence 1
(1) Propanoyl-CoA => (S)-Methylmalonyl-CoA. ATP + Propanoyl-CoA + HCO3- <=> ADP + Orthophosphate + (S)-Methylmalonyl-CoA (R01859, EC 6.4.1.3). Catalysed by propionyl-CoA carboxylase alpha subunit: MCHK_2546; propionyl-CoA carboxylase beta subunit: MCHK_2130.
(2) (S)-Methylmalonyl-CoA <=> (R)-Methylmalonyl-CoA. (R)-Methylmalonyl-CoA <=> (S)-Methylmalonyl-CoA (R02765, EC 5.1.99.1). Catalysed by methylmalonyl-CoA/ethylmalonyl-CoA epimerase: mce (MCHK_2960).
(3) (R)-Methylmalonyl-CoA <=> Succinyl-CoA (R00833, EC 5.4.99.2). Catalysed by methylmalonyl-CoA mutase: scpA (MCHK_1086), MCHK_1087.

Reaction sequence 2 (genes listed for only part of it)
(1) L-Leucine <=> 4-Methyl-2-oxopentanoate. L-Leucine + 2-Oxoglutarate <=> 4-Methyl-2-oxopentanoate + L-Glutamate (R01090, EC 2.6.1.42). Catalysed by branched-chain amino acid aminotransferase: MCHK_1100, MCHK_4246.
(2) 4-Methyl-2-oxopentanoate + Enzyme N6-(lipoyl)lysine => [Dihydrolipoyllysine-residue (2-methylpropanoyl)transferase] S-(3-methylbutanoyl)dihydrolipoyllysine. 4-Methyl-2-oxopentanoate + Thiamin diphosphate <=> 3-Methyl-1-hydroxybutyl-ThPP + CO2 (R07601, EC 1.2.4.4). Catalysed by 2-oxoisovalerate dehydrogenase E1 component subunit alpha: MCHK_5643; 2-oxoisovalerate dehydrogenase E1 component subunit beta: MCHK_5642; 2-oxoisovalerate dehydrogenase E1 component: MCHK_6040. Then: 3-Methyl-1-hydroxybutyl-ThPP + Enzyme N6-(lipoyl)lysine <=> [Dihydrolipoyllysine-residue (2-methylpropanoyl)transferase] S-(3-methylbutanoyl)dihydrolipoyllysine + Thiamin diphosphate (R07602, EC 1.2.4.4). Catalysed by 2-oxoisovalerate dehydrogenase E1 component subunit alpha: MCHK_5643; 2-oxoisovalerate dehydrogenase E1 component subunit beta: MCHK_5642; 2-oxoisovalerate dehydrogenase E1 component: MCHK_6040.
(3) [Dihydrolipoyllysine-residue (2-methylpropanoyl)transferase] S-(3-methylbutanoyl)dihydrolipoyllysine => 3-Methylbutanoyl-CoA + Enzyme N6-(dihydrolipoyl)lysine. 3-Methylbutanoyl-CoA + Enzyme N6-(dihydrolipoyl)lysine <=> CoA + [Dihydrolipoyllysine-residue (2-methylpropanoyl)transferase] S-(3-methylbutanoyl)dihydrolipoyllysine (R04097, EC 2.3.1.168). Catalysed by 2-oxoisovalerate dehydrogenase E2 component (dihydrolipoyl transacylase): MCHK_5641.
(4) Enzyme N6-(dihydrolipoyl)lysine => Enzyme N6-(lipoyl)lysine. Enzyme N6-(dihydrolipoyl)lysine + NAD+ <=> Enzyme N6-(lipoyl)lysine + NADH + H+ (R07618, EC 1.8.1.4). Catalysed by dihydrolipoyl dehydrogenase: lpdA (MCHK_2169), MCHK_5509, lpdA (MCHK_5640).
(5) From the product of step 3: 3-Methylbutanoyl-CoA => 3-Methylcrotonyl-CoA. 3-Methylbutanoyl-CoA + FAD <=> 3-Methylcrotonyl-CoA + FADH2 (R04095, EC 1.3.8.4, 1.3.8.7). Catalysed by acyl-CoA dehydrogenase: MCHK_4590, MCHK_6107; isovaleryl-CoA dehydrogenase: MCHK_1176.
(6) 3-Methylcrotonyl-CoA => 3-Methylglutaconyl-CoA. ATP + 3-Methylcrotonyl-CoA + HCO3- <=> ADP + Orthophosphate + 3-Methylglutaconyl-CoA (R04138, EC 6.4.1.4). Catalysed by 3-methylcrotonyl-CoA carboxylase alpha subunit: MCHK_1172; 3-methylcrotonyl-CoA carboxylase beta subunit: MCHK_1175.
(7) 3-Methylglutaconyl-CoA <=> (S)-3-Hydroxy-3-methylglutaryl-CoA. Reaction R02085. No gene is listed for this step.
(8) (S)-3-Hydroxy-3-methylglutaryl-CoA => Acetoacetate. Reaction R01360. No gene is listed for this step.

Further reactions
3-Methyl-2-oxobutanoic acid + Thiamin diphosphate => 2-Methyl-1-hydroxypropyl-ThPP. 3-Methyl-2-oxobutanoic acid + Thiamin diphosphate <=> 2-Methyl-1-hydroxypropyl-ThPP + CO2 (R07599, EC 1.2.4.4). Catalysed by 2-oxoisovalerate dehydrogenase E1 component subunit alpha: MCHK_5643; 2-oxoisovalerate dehydrogenase E1 component subunit beta: MCHK_5642; 2-oxoisovalerate dehydrogenase E1 component: MCHK_6040.
2-Methyl-1-hydroxypropyl-ThPP + Enzyme N6-(lipoyl)lysine <=> [Dihydrolipoyllysine-residue (2-methylpropanoyl)transferase] S-(2-methylpropanoyl)dihydrolipoyllysine + Thiamin diphosphate (R07600, EC 1.2.4.4). Catalysed by 2-oxoisovalerate dehydrogenase E1 component subunit alpha: MCHK_5643; 2-oxoisovalerate dehydrogenase E1 component subunit beta: MCHK_5642; 2-oxoisovalerate dehydrogenase E1 component: MCHK_6040.
(S)-3-Methyl-2-oxopentanoic acid + Thiamin diphosphate => 2-Methyl-1-hydroxybutyl-ThPP. (S)-3-Methyl-2-oxopentanoic acid + Thiamin diphosphate <=> 2-Methyl-1-hydroxybutyl-ThPP + CO2 (R07603, EC 1.2.4.4). Catalysed by 2-oxoisovalerate dehydrogenase E1 component subunit alpha: MCHK_5643; 2-oxoisovalerate dehydrogenase E1 component subunit beta: MCHK_5642; 2-oxoisovalerate dehydrogenase E1 component: MCHK_6040.
Enzyme N6-(lipoyl)lysine + 2-Methyl-1-hydroxybutyl-ThPP => [Dihydrolipoyllysine-residue (2-methylpropanoyl)transferase] S-(2-methylbutanoyl)dihydrolipoyllysine + Thiamin diphosphate. 2-Methyl-1-hydroxybutyl-ThPP + Enzyme N6-(lipoyl)lysine <=> [Dihydrolipoyllysine-residue (2-methylpropanoyl)transferase] S-(2-methylbutanoyl)dihydrolipoyllysine + Thiamin diphosphate (R07604, EC 1.2.4.4). Catalysed by 2-oxoisovalerate dehydrogenase E1 component subunit alpha: MCHK_5643; 2-oxoisovalerate dehydrogenase E1 component subunit beta: MCHK_5642; 2-oxoisovalerate dehydrogenase E1 component: MCHK_6040.
[Dihydrolipoyllysine-residue (2-methylpropanoyl)transferase] S-(2-methylbutanoyl)dihydrolipoyllysine => (S)-2-Methylbutanoyl-CoA + Enzyme N6-(dihydrolipoyl)lysine. (S)-2-Methylbutanoyl-CoA + Enzyme N6-(dihydrolipoyl)lysine <=> CoA + [Dihydrolipoyllysine-residue (2-methylpropanoyl)transferase] S-(2-methylbutanoyl)dihydrolipoyllysine (R03174, EC 2.3.1.168). Catalysed by 2-oxoisovalerate dehydrogenase E2 component (dihydrolipoyl transacylase): MCHK_5641.
(S)-2-Methylbutanoyl-CoA => 2-Methylbut-2-enoyl-CoA. (S)-2-Methylbutanoyl-CoA + Acceptor <=> 2-Methylbut-2-enoyl-CoA + Reduced acceptor (R03172, EC 1.3.8.7). Catalysed by acyl-CoA dehydrogenase: MCHK_4590, MCHK_6107.
2-Methylbut-2-enoyl-CoA => (2S,3S)-3-Hydroxy-2-methylbutanoyl-CoA. (2S,3S)-3-Hydroxy-2-methylbutanoyl-CoA <=> 2-Methylbut-2-enoyl-CoA + H2O (R04204, EC 4.2.1.17). Catalysed by enoyl-CoA hydratase: MCHK_0004; 3-hydroxyacyl-CoA dehydrogenase / enoyl-CoA hydratase / 3-hydroxybutyryl-CoA epimerase: MCHK_0041.
(2S,3S)-3-Hydroxy-2-methylbutanoyl-CoA <=> 2-Methylacetoacetyl-CoA. (2S,3S)-3-Hydroxy-2-methylbutanoyl-CoA + NAD+ <=> 2-Methylacetoacetyl-CoA + NADH + H+ (R04203, EC 1.1.1.35). Catalysed by 3-hydroxyacyl-CoA dehydrogenase / enoyl-CoA hydratase / 3-hydroxybutyryl-CoA epimerase: MCHK_0041.
Acetyl-CoA <=> Acetoacetyl-CoA. 2 Acetyl-CoA <=> CoA + Acetoacetyl-CoA (R00238, EC 2.3.1.9). Catalysed by acetyl-CoA C-acetyltransferase: MCHK_0040, MCHK_0527, MCHK_1082, MCHK_5189.
[Dihydrolipoyllysine-residue (2-methylpropanoyl)transferase] S-(2-methylpropanoyl)dihydrolipoyllysine => 2-Methylpropanoyl-CoA + Enzyme N6-(dihydrolipoyl)lysine. 2-Methylpropanoyl-CoA + Enzyme N6-(dihydrolipoyl)lysine <=> CoA + [Dihydrolipoyllysine-residue (2-methylpropanoyl)transferase] S-(2-methylpropanoyl)dihydrolipoyllysine (R02662, EC 2.3.1.168). Catalysed by 2-oxoisovalerate dehydrogenase E2 component (dihydrolipoyl transacylase): MCHK_5641.
2-Methylpropanoyl-CoA => 2-Methylprop-2-enoyl-CoA. 2-Methylpropanoyl-CoA + Acceptor <=> 2-Methylprop-2-enoyl-CoA + Reduced acceptor (R02661, EC 1.3.8.7). Catalysed by acyl-CoA dehydrogenase: MCHK_4590, MCHK_6107.
2-Methylprop-2-enoyl-CoA => (S)-3-Hydroxyisobutyryl-CoA. 2-Methylprop-2-enoyl-CoA + H2O <=> (S)-3-Hydroxyisobutyryl-CoA (R04224, EC 4.2.1.17). Catalysed by enoyl-CoA hydratase: MCHK_0004; 3-hydroxyacyl-CoA dehydrogenase / enoyl-CoA hydratase / 3-hydroxybutyryl-CoA epimerase: MCHK_0041.
(S)-3-Hydroxyisobutyrate <=> (S)-Methylmalonate semialdehyde. (S)-3-Hydroxyisobutyrate + NAD+ <=> (S)-Methylmalonate semialdehyde + NADH + H+ (R05066, EC 1.1.1.31). Catalysed by 3-hydroxyisobutyrate dehydrogenase: mmsB (MCHK_2847), MCHK_4203.
(S)-Methylmalonate semialdehyde => Methylmalonate. (S)-Methylmalonate semialdehyde + NAD+ + H2O <=> Methylmalonate + NADH + H+ (R03869, EC 1.2.1.3). Catalysed by aldehyde dehydrogenase (NAD+): MCHK_0267, MCHK_3713, MCHK_3823, MCHK_5849.
Methylmalonate => (R)-Methylmalonyl-CoA. Methylmalonate + CoA + ATP <=> (R)-Methylmalonyl-CoA + AMP + Diphosphate (R03383, EC 6.2.1.-). Catalysed by malonyl-CoA/methylmalonyl-CoA synthetase: MCHK_5834.
3-Methylcrotonyl-CoA <=> 3-Hydroxyisovaleryl-CoA. 3-Hydroxyisovaleryl-CoA <=> 3-Methylcrotonyl-CoA + H2O (R04137, EC 4.2.1.17). Catalysed by enoyl-CoA hydratase: MCHK_0004; 3-hydroxyacyl-CoA dehydrogenase / enoyl-CoA hydratase / 3-hydroxybutyryl-CoA epimerase: MCHK_0041.
Acetoacetate => Acetoacetyl-CoA. ATP + Acetoacetate + CoA <=> AMP + Diphosphate + Acetoacetyl-CoA (R01357, EC 6.2.1.16). Catalysed by acetoacetyl-CoA synthetase: MCHK_0216, MCHK_0528.
L-Valine <=> 3-Methyl-2-oxobutanoic acid. L-Valine + 2-Oxoglutarate <=> 3-Methyl-2-oxobutanoic acid + L-Glutamate (R01214, EC 2.6.1.42). Catalysed by branched-chain amino acid aminotransferase: MCHK_1100, MCHK_4246.
2-Methyl-3-oxopropanoate => Propanoyl-CoA. 2-Methyl-3-oxopropanoate + CoA + NAD+ <=> Propanoyl-CoA + CO2 + NADH + H+ (R00922, EC 1.2.1.27). Catalysed by malonate-semialdehyde dehydrogenase (acetylating) / methylmalonate-semialdehyde dehydrogenase: mmsA (MCHK_5296).
L-Isoleucine <=> (S)-3-Methyl-2-oxopentanoic acid. L-Isoleucine + 2-Oxoglutarate <=> (S)-3-Methyl-2-oxopentanoic acid + L-Glutamate (R02199, EC 2.6.1.42). Catalysed by branched-chain amino acid aminotransferase: MCHK_1100, MCHK_4246.
L-3-Aminoisobutanoate <=> (S)-Methylmalonate semialdehyde. L-Alanine + (S)-Methylmalonate semialdehyde <=> Pyruvate + L-3-Aminoisobutanoate (R04187, EC 2.6.1.18). Catalysed by beta-alanine--pyruvate transaminase: MCHK_3241.

Name of this pathway: Valine, leucine and isoleucine degradation - Mesorhizobium huakuii
KEGG pathway mhua00280
Class: Metabolism > Amino acid metabolism

Modules complete in this genome
Propanoyl-CoA metabolism, propanoyl-CoA => succinyl-CoA (M00741)
